EMBL GEMs Lonsdalea quercina subsp quercina ATCC 29281: Starch and sucrose metabolism
Organism: Lonsdalea quercina subsp quercina ATCC 29281
4 reactions and 3 genes.
The model file names no subsystems; reactions are grouped by the subsystem or pathway that their identifiers have in BiGG, VMH, KEGG or MetaCyc, so a group may be only a fragment of its pathway.

1. Beta-fructofuranosidase (FFSD1r)
   H2O + Alpha,alpha'-Trehalose 6-phosphate -> D-Fructose + D-Glucose 6-phosphate  (cytosol)
   Genes: BLU64_RS04585 [WP_026742622_1]

2. Maltose 6  phosphate glucosidase (MAL6PG), EC 3.2.1.122
   H2O + Maltose 6'-phosphate -> D-Glucose 6-phosphate + D-Glucose  (cytosol)
   Genes: BLU64_RS04585 [WP_026742622_1]

3. Alpha glucosidase (MALT), EC 3.2.1.20
   H2O + Maltose -> 2 D-Glucose  (cytosol)
   Genes: BLU64_RS08215 [WP_036152335_1]

4. Alpha,alpha-trehalase (TREHe), EC 3.2.1.28
   H2O + Trehalose -> 2 D-Glucose  (extracellular space)
   Genes: treA [WP_051625560_1]